# Terpenoid backbone biosynthesis - Chryseobacterium piperi
KEGG pathway cpip00900
Organism: Chryseobacterium piperi (Prokaryotes > Bacteria > Bacteroidota > Chryseobacterium)
The steps and any description are KEGG's general ones. This genome's genes are matched to them by orthology.
Class: Metabolism > Metabolism of terpenoids and polyketides

Terpenoids, also known as isoprenoids, are a large class of natural products consisting of isoprene (C5) units. There are two biosynthetic pathways, the mevalonate pathway and the non-mevalonate pathway or the MEP/DOXP pathway, for the terpenoid building blocks: isopentenyl diphosphate (IPP) and dimethylallyl diphosphate (DMAPP). The action of prenyltransferases then generates higher-order building blocks: geranyl diphosphate (GPP), farsenyl diphosphate (FPP), and geranylgeranyl diphosphate (GGPP), which are the precursors of monoterpenoids (C10), sesquiterpenoids (C15), and diterpenoids (C20), respectively. Condensation of these building blocks gives rise to the precursors of sterols (C30) and carotenoids (C40). The MEP/DOXP pathway is absent in higher animals and fungi, but in green plants the MEP/DOXP and mevalonate pathways co-exist in separate cellular compartments. The MEP/DOXP pathway, operating in the plastids, is responsible for the formation of essential oil monoterpenes and linalyl acetate, some sesquiterpenes, diterpenes, and carotenoids and phytol. The mevalonate pathway, operating in the cytosol, gives rise to triterpenes, sterols, and most sesquiterpenes.

C10-C20 isoprenoid biosynthesis, bacteria (module M00364, complete in this genome):
1) Dimethylallyl diphosphate + Isopentenyl diphosphate => Geranyl diphosphate. Dimethylallyl diphosphate + Isopentenyl diphosphate <=> Diphosphate + Geranyl diphosphate (R01658, EC 2.5.1.1). Catalysed by geranylgeranyl diphosphate synthase, type II: CJF12_09040.
2) Geranyl diphosphate + Isopentenyl diphosphate => trans,trans-Farnesyl diphosphate. Geranyl diphosphate + Isopentenyl diphosphate <=> Diphosphate + trans,trans-Farnesyl diphosphate (R02003, EC 2.5.1.10). Catalysed by geranylgeranyl diphosphate synthase, type II: CJF12_09040.
3) trans,trans-Farnesyl diphosphate + Isopentenyl diphosphate => Geranylgeranyl diphosphate. trans,trans-Farnesyl diphosphate + Isopentenyl diphosphate <=> Diphosphate + Geranylgeranyl diphosphate (R02061, EC 2.5.1.29). Catalysed by geranylgeranyl diphosphate synthase, type II: CJF12_09040.

C5 isoprenoid biosynthesis, mevalonate pathway (module M00095, partly present):
1) Acetyl-CoA <=> Acetoacetyl-CoA. 2 Acetyl-CoA <=> CoA + Acetoacetyl-CoA (R00238, EC 2.3.1.9). Catalysed by acetyl-CoA C-acetyltransferase: CJF12_03215, CJF12_04085, CJF12_13260.
2) Acetoacetyl-CoA + Acetyl-CoA => (S)-3-Hydroxy-3-methylglutaryl-CoA. (S)-3-Hydroxy-3-methylglutaryl-CoA + CoA <=> Acetyl-CoA + H2O + Acetoacetyl-CoA (R01978, EC 2.3.3.10). Catalysed by hydroxymethylglutaryl-CoA synthase: CJF12_19785.
3) (S)-3-Hydroxy-3-methylglutaryl-CoA => (R)-Mevalonate. Reaction R02082. No gene is listed for this step.
4) (R)-Mevalonate => (R)-5-Phosphomevalonate. ATP + (R)-Mevalonate <=> ADP + (R)-5-Phosphomevalonate (R02245, EC 2.7.1.36). Catalysed by mevalonate kinase: CJF12_03230.
5) (R)-5-Phosphomevalonate => (R)-5-Diphosphomevalonate. Reaction R03245. No gene is listed for this step.
6) (R)-5-Diphosphomevalonate => Isopentenyl diphosphate. ATP + (R)-5-Diphosphomevalonate <=> ADP + Orthophosphate + Isopentenyl diphosphate + CO2 (R01121, EC 4.1.1.33). Catalysed by diphosphomevalonate decarboxylase: CJF12_00495.
7) Isopentenyl diphosphate <=> Dimethylallyl diphosphate (R01123, EC 5.3.3.2). Catalysed by isopentenyl-diphosphate Delta-isomerase: CJF12_07230.

Further reactions:
- (S)-3-Hydroxy-3-methylglutaryl-CoA <=> (R)-Mevalonate. (R)-Mevalonate + CoA + 2 NAD+ <=> (S)-3-Hydroxy-3-methylglutaryl-CoA + 2 NADH + 2 H+ (R02081, EC 1.1.1.88). Catalysed by hydroxymethylglutaryl-CoA reductase: CJF12_17775.
- trans,trans-Farnesyl diphosphate => di-trans,poly-cis-Undecaprenyl diphosphate. trans,trans-Farnesyl diphosphate + 8 Isopentenyl diphosphate <=> di-trans,poly-cis-Undecaprenyl diphosphate + 8 Diphosphate (R06447, EC 2.5.1.31). Catalysed by undecaprenyl diphosphate synthase: uppS (CJF12_16055).
- trans,trans-Farnesyl diphosphate => all-trans-Octaprenyl diphosphate. trans,trans-Farnesyl diphosphate + 5 Isopentenyl diphosphate <=> all-trans-Octaprenyl diphosphate + 5 Diphosphate (R09248, EC 2.5.1.90). Catalysed by octaprenyl-diphosphate synthase: CJF12_01325.

Compounds on the reference map, across all species:
Pyruvate; Acetyl-CoA; D-Glyceraldehyde 3-phosphate; Isopentenyl diphosphate; Dimethylallyl diphosphate; Acetoacetyl-CoA; Geranyl diphosphate; Geranylgeranyl diphosphate; (S)-3-Hydroxy-3-methylglutaryl-CoA; (R)-Mevalonate; trans,trans-Farnesyl diphosphate; (R)-5-Phosphomevalonate; (2E,6E)-Farnesol; (R)-5-Diphosphomevalonate; all-trans-Hexaprenyl diphosphate; cis-1,4-Polyisoprene; 2-trans,6-trans-Farnesal; all-trans-Nonaprenyl diphosphate; all-trans-Octaprenyl diphosphate; all-trans-Heptaprenyl diphosphate; Protein C-terminal S-farnesyl-L-cysteine; di-trans,poly-cis-Undecaprenyl diphosphate; Protein C-terminal S-farnesyl-L-cysteine methyl ester; Phytyl diphosphate; ditrans,polycis-Polyprenyl diphosphate; Polyprenol; 2-C-Methyl-D-erythritol 4-phosphate; 4-(Cytidine 5'-diphospho)-2-C-methyl-D-erythritol; 2-Phospho-4-(cytidine 5'-diphospho)-2-C-methyl-D-erythritol; 1-Deoxy-D-xylulose 5-phosphate; 2-C-Methyl-D-erythritol 2,4-cyclodiphosphate; 1-Hydroxy-2-methyl-2-butenyl 4-diphosphate; Isoprene; 2-cis,6-trans-Farnesyl diphosphate; all-trans-Decaprenyl diphosphate; trans,octacis-Decaprenyl diphosphate; Farnesylcysteine; 2-cis,6-cis-Farnesyl diphosphate; tritrans,heptacis-Undecaprenyl diphosphate; trans,polycis-Polyprenyl diphosphate; S-Farnesyl protein; trans,trans-Farnesyl phosphate; Isopentenyl phosphate; (R)-Mevalonate 3-phosphate; (R)-Mevalonate 3,5-bisphosphate; trans-Anhydromevalonate 5-phosphate

Modules complete in this genome:
- C10-C20 isoprenoid biosynthesis, bacteria (M00364)

Related pathways:
- Glycolysis / Gluconeogenesis; Steroid biosynthesis; Ubiquinone and other terpenoid-quinone biosynthesis; Cysteine and methionine metabolism
